2016507.3 (emmamglass/ProbioticsAndWomensHealth): Exchange and demand reactions
Organism: Enemella dayhoffiae
49 reactions.

Boundary reactions, extracellular, both ways: Deoxycytidine; L-Valine; Citrate; Thiamin; Pyridoxol; L-Phenylalanine; D-Fructose; Fe2+; L-Methionine; Riboflavin; Oxaloacetate; K+; Folate; L-Leucine; L-Tryptophan; Mg; PAN; L-Proline; Co2+; BIOT; Phosphate; L-Glutamate; Ca2+; Cl-; Na+; Tetrathionate; Citrulline; Mn2+; Adenosine; H+; H2O; D-mannose-6-phosphate; Sulfite; methymenaquinol 7; L-Alanine; L-Arginine; L-Asparagine; L-Aspartate; L-Cysteine; L-Glutamine; Glycine; L-Histidine; L-Isoleucine; L-Lysine; L-Serine; L-Threonine; L-Tyrosine; D-Glucose.
Boundary reactions, cytosol, leaves the system: Biomass.